EMBL GEMs Sphingorhabdus flavimaris SMR4y, a genome-scale metabolic model of Sphingorhabdus flavimaris SMR4y: subsystems with one or two reactions
The model file names no subsystems; reactions are grouped by the subsystem or pathway that their identifiers have in BiGG, VMH, KEGG or MetaCyc, so a group may be only a fragment of its pathway.

Benzoate degradation
- Coenzyme A + 3-Oxoadipyl-CoA → Acetyl-CoA + Succinyl-CoA in the cytosol. 3-oxoadipyl-CoA thiolase (EC 2.3.1.174), encoded by WP_089133953.1.

Aminosugars metabolism
- N-Acetyl-D-glucosamine 6-phosphate ⇌ N-Acetyl-D-glucosamine 1-phosphate in the cytosol. Phosphoacetylglucosamine mutase (EC 5.4.2.3), no gene assigned.

Carbohydrate Metabolism
- (S)-2-Acetolactate + H+ → CO2 + R Acetoin in the cytosol. Acetolactate decarboxylase (EC 4.1.1.5), no gene assigned.

Nucleotide Metabolism
- AMP + Inorganic triphosphate ⇌ ADP + Diphosphate in the cytosol. Adenylate kinase (Inorganic triphosphate) (EC 2.7.4.3), encoded by WP_089132904.1.
- ATP + Ammonium + UTP → ADP + CTP + 2 H+ + Phosphate in the cytosol. CTP synthase  NH3 (EC 6.3.4.2), encoded by WP_089132630.1.

Nucleotides
- DAMP + DATP ⇌ 2 DADP in the cytosol. Adenylate kinase (d form), encoded by WP_089132904.1.
- ATP + H+ + Sulfate → Adenosine 5'-phosphosulfate + Diphosphate in the cytosol. Sulfate adenylyltransferase (EC 2.7.7.4), encoded by WP_089131913.1 and WP_089131914.1.

Coenzymes and prosthetic groups
- 5-amino-1-(5-phospho-D-ribosyl)imidazole + H2O → 4-Amino-5-hydroxymethyl-2-methylpyrimidine + Glycolaldehyde + 0.5 O2 + Phosphate in the cytosol. 4 amino 5 hydroxymethyl 2 methylpyrimidine synthetase, encoded by WP_089132126.1.

Purine metabolism (De novo)
- 5-amino-1-(5-phospho-D-ribosyl)imidazole + ATP + CO2 + H2O → 5-amino-1-(5-phospho-D-ribosyl)imidazole-4-carboxylate + ADP + 2 H+ + Phosphate in the cytosol. Phosphoribosylaminoimidazole carboxylase  ATP dependent, encoded by WP_089132986.1 and WP_089132987.1.

Stickland Reaction
- 2-Oxoglutarate + D-Alanine ⇌ D-Glutamate + Pyruvate in the cytosol. D-alanine transaminase (EC 2.6.1.21), encoded by WP_089132864.1.

Glycerolipid metabolism
- D-Glyceraldehyde + H+ + Nicotinamide adenine dinucleotide phosphate - reduced → Glycerol + Nicotinamide adenine dinucleotide phosphate in the cytosol. Alcohol dehydrogenase  glycerol  NADP (EC 1.1.1.72), encoded by WP_089134456.1.
- D-Glyceraldehyde + H2O + Nicotinamide adenine dinucleotide → (R)-Glycerate + 2 H+ + Nicotinamide adenine dinucleotide - reduced in the cytosol. D-Glyceraldehyde dehydrogenase (EC 1.2.1.3), encoded by WP_089133908.1.

Sulfur metabolism
- Adenosine 5'-phosphosulfate + Reduced thioredoxin → AMP + 2 H+ + Sulfite + Oxidized thioredoxin in the cytosol. Adenosine 5'-phosphosulfate reductase; (EC 1.8.4.10), encoded by WP_089132283.1.
- 3 H2O + 3 Nicotinamide adenine dinucleotide phosphate + Methanethiol ⇌ 4 H+ + Methanesulfonate + 3 Nicotinamide adenine dinucleotide phosphate - reduced in the cytosol. Metanesulfonate reductase  NADPH2 (EC 1.8.2.2), no gene assigned.

Glycine, serine and threonine metabolism
- Betaine aldehyde + H2O + Nicotinamide adenine dinucleotide → Glycine betaine + 2 H+ + Nicotinamide adenine dinucleotide - reduced in the cytosol. Betaine-aldehyde dehydrogenase (EC 1.2.1.8), encoded by WP_089133470.1 or WP_089133952.1.

Alternate Carbon and Nitrogen source, Amines and Polyamines Metabolism
- Betaine aldehyde + H2O + Nicotinamide adenine dinucleotide phosphate → Glycine betaine + 2 H+ + Nicotinamide adenine dinucleotide phosphate - reduced in the cytosol. Betaine-aldehyde dehydrogenase (EC 1.2.1.8), encoded by WP_089133470.1 or WP_089133952.1.
- H2O + Choline sulfate → Choline + H+ + Sulfate in the cytosol. CHOLINE-SULFATASE-RXN (EC 3.1.6.6), encoded by WP_089134201.1.

Aromatic Compounds Degradation, Toluene Pathway
- O2 + Catechol → 2-Hydroxymuconate semialdehyde in the cytosol. Catechol 2 3 dioxygenase (EC 1.13.11.2), encoded by WP_089133966.1.
- H2O + 2-Hydroxymuconate semialdehyde → Formate + 2 H+ + 2-Oxopent-4-enoate in the cytosol. 2 hydroxymuconic semi aldehyde (EC 3.7.1.9), encoded by WP_089133698.1.

Other Amino Acid Metabolism
- Choline + Nicotinamide adenine dinucleotide → Betaine aldehyde + H+ + Nicotinamide adenine dinucleotide - reduced in the cytosol. Choline dehydrogenase (EC 1.1.1.1), encoded by WP_089132980.1 or WP_089134559.1.
- L-Alanine + Reduced glutathione → Cys-Gly + 5 L Glutamyl L alanine in the cytosol. G glutamyltransferase (EC 2.3.2.2), encoded by WP_089131948.1 and WP_089134946.1.

Other function
- Choline + Flavin adenine dinucleotide oxidized → Betaine aldehyde + Flavin adenine dinucleotide reduced in the cytosol. Choline dehydrogenase  FAD dependent (EC 1.1.99.1), encoded by WP_089132980.1.

Purine metabolism
- ATP + Deoxyadenosine → ADP + DAMP + H+ in the cytosol. Deoxyadenosine kinase (EC 2.7.1.76), no gene assigned.

Folate biosynthesis
- Dihydroneopterin → Glycolaldehyde + 2 Amino 4 hydroxy 6 hydroxymethyl 7 8 dihydropteridine in the cytosol. Dihydroneopterin aldolase, encoded by WP_089134275.1.
- 4-Aminobenzoate + 2 Amino 4 hydroxy 6 hydroxymethyl 7 8 dihydropteridine → Dihydropteroate + H2O in the cytosol. Dihydropteroate synthase, encoded by WP_089132269.1.

UTP/CTP de novo Synthesis
- (S)-Dihydroorotate + Menaquinone 6 ⇌ Orotate + Menaquinol 6 in the cytosol. DHORD3 (EC 1.3.3.1), encoded by WP_089134411.1.

Tetrahydrobiopterin
- H+ + Nicotinamide adenine dinucleotide - reduced + 6,7-Dihydrobiopterin → Nicotinamide adenine dinucleotide + Tetrahydrobiopterin in the cytosol. 6,7-dihydropteridine reductase (EC 1.5.1.34), encoded by WP_089134711.1.

Wood Ljungadhl Pathway
- CO2 + H+ + Ferredoxin (reduced form 4:2) → Formate + Ferredoxin (oxidized form 4:2) in the cytosol. Formate Dehydrogenase(Ferredoxin dependent), encoded by WP_089133251.1 or WP_089133939.1.

Photosynthesis
- H+ + Nicotinamide adenine dinucleotide phosphate + 2 Reduced ferredoxin ⇌ Nicotinamide adenine dinucleotide phosphate - reduced + 2 Oxidized ferredoxin in the cytosol. Ferredoxin---NADP+ reductase (EC 1.18.1.2), no gene assigned.

Respiratory chain
- Nicotinamide adenine dinucleotide phosphate + Reduced ferredoxin ⇌ H+ + Nicotinamide adenine dinucleotide phosphate - reduced + Oxidized ferredoxin in the cytosol. FRDO (EC 1.18.1.2), encoded by WP_089132766.1 and WP_089132767.1.
- D-Lactate + Menaquinone 6 → Pyruvate + Menaquinol 6 in the cytosol. LDH D1, no gene assigned.

Glycolysis
- Flavin adenine dinucleotide oxidized [cytosol] + D-Gluconate [periplasm] ⇌ Flavin adenine dinucleotide reduced [cytosol] + 2-Dehydro-D-gluconate [periplasm]. GADktpp (EC 1.1.99.3), no gene assigned.

Membrane Metabolism
- 5 L Glutamyl L alanine → L-Alanine + 5-Oxoproline in the cytosol. GGLUCT2, no gene assigned.

Galactose metabolism
- H2O + Tryptophanyl-beta-D-glucuronide → D-Glucuronate + H+ + L-Tryptophan in the cytosol. Beta-glucuronidase (tryptophanyl), no gene assigned.
- L-Tryptophan + UDP-D-glucuronate ⇌ UDP + Tryptophanyl-beta-D-glucuronide in the cytosol. Glucuronosyltransferase (tryptophanyl), no gene assigned.

Glyoxylate Metabolism
- Glyoxylate + H+ + Nicotinamide adenine dinucleotide - reduced → Glycolate + Nicotinamide adenine dinucleotide in the cytosol. Glycolate dehydrogenase (NAD) (EC 1.1.1.79), encoded by WP_089132294.1.
- Glyoxylate + H+ + Nicotinamide adenine dinucleotide phosphate - reduced → Glycolate + Nicotinamide adenine dinucleotide phosphate in the cytosol. Glycolate dehydrogenase (NADP) (EC 1.1.1.79), encoded by WP_089132294.1.

Calvin cycle/Pentose phosphate pathway
- (R)-S-Lactoylglutathione ⇌ Reduced glutathione + Methylglyoxal in the cytosol. Glyoxalase I; Ni-dependent (EC 4.4.1.5), encoded by WP_089134402.1.

Glutathione metabolism
- 2 Reduced glutathione + Hydrogen peroxide → Oxidized glutathione + 2 H2O in the cytosol. Glutathione peridoxase (EC 1.11.1.9), encoded by WP_089132625.1.
- ATP + 2 H2O + 5-Oxoproline → ADP + L-Glutamate + H+ + Phosphate in the cytosol. 5-Oxoproline amidohydrolase (ATP-hydrolysing) (ir) (EC 3.5.2.9), encoded by WP_089133674.1 or WP_089133906.1.

Terpenoid backbone biosynthesis
- Hydroxymethylglutaryl CoA → Acetoacetate + Acetyl-CoA in the cytosol. Hydroxymethylglutaryl-CoA lyase (EC 4.1.3.4), encoded by WP_089133463.1 or WP_089133675.1.

Fructose and mannose metabolism
- GTP + H+ + D-Mannose 1-phosphate → GDP-D-mannose + Diphosphate in the cytosol. Mannose 1 phosphate guanylyltransferase (EC 2.7.7.13), encoded by WP_089132618.1.

Polyprenyl Metabolism
- 2-C-methyl-D-erythritol 2,4-cyclodiphosphate + H+ → 1-hydroxy-2-methyl-2-(E)-butenyl 4-diphosphate + H2O in the cytosol. 2C-methyl-D-erythritol 2,4 cyclodiphosphate dehydratase, encoded by WP_089133197.1.

Inositol phosphate metabolism
- D-Glucose 6-phosphate → 1D-myo-Inositol 1-phosphate in the cytosol. Myo Inositol 1 phosphate synthase (EC 5.5.1.4), no gene assigned.

1 2 Propanediol Catabolism
- Coenzyme A + Nicotinamide adenine dinucleotide + Propanal ⇌ H+ + Nicotinamide adenine dinucleotide - reduced + Propanoyl-CoA in the cytosol. Methylmalonate-semialdehyde dehydrogenase (propanol) (EC 1.2.1.87), encoded by WP_089131827.1.

Inositol Metabolism
- Coenzyme A + Malonate semialdehyde + Nicotinamide adenine dinucleotide → Acetyl-CoA + CO2 + Nicotinamide adenine dinucleotide - reduced in the cytosol. Methylmalonate-semialdehyde dehydrogenase (malonic semialdehyde) (EC 1.2.1.27), encoded by WP_089131827.1.

Other
- H+ + Ammonia ⇌ Ammonium in the cytosol. Ammomnium proton dissociation, spontaneous (no gene).

Biomass and maintenance functions
- ATP + H2O → ADP + H+ + Phosphate in the cytosol. Nucleoside-triphosphatase (ATP) (EC 3.6.4.9), encoded by WP_089131871.1 or WP_089134951.1.
- ATP + H2O → ADP + H+ + Phosphate in the cytosol. ATP maintenance requirement (EC 3.6.1.15, 3.6.1.3, 3.6.1.5), spontaneous (no gene).

Nitrite metabolism
- Nitrate + Reduced thioredoxin → H2O + Nitrite + Oxidized thioredoxin in the cytosol. NTRARz, encoded by WP_089132403.1.

Homogentisate Pathway
- O2 + L-Phenylalanine + Tetrahydrobiopterin → H2O + L-Tyrosine + 6,7-Dihydrobiopterin in the cytosol. L-Phenylalanine,tetrahydrobiopterin:oxygen oxidoreductase (4-hydroxylating) Phenylalanine, tyrosine and tryptophan biosynthesis EC:1.14.16.1, encoded by WP_089132235.1.

Respiration
- ATP + Diphosphate → ADP + Inorganic triphosphate in the cytosol. Polyphosphate kinase, encoded by WP_089132838.1 or WP_089134728.1.
- ATP + Phosphate → ADP + Diphosphate in the cytosol. Polyphosphate kinase, encoded by WP_089134728.1.

Secondary transporters
- H+ [extracellular space] + D-Sorbitol [extracellular space] → H+ [cytosol] + D-Sorbitol [cytosol]. D sorbitol transport in via proton symport, encoded by WP_089133876.1.

Oxidoreduction of electron transfer metabolites
- H+ + Nicotinamide adenine dinucleotide phosphate - reduced + Succinyl-CoA ⇌ Coenzyme A + Nicotinamide adenine dinucleotide phosphate + Succinic semialdehyde in the cytosol. Succinyl-coA reductase (NADPH) (EC 1.2.1.76), encoded by WP_089132873.1.

Energy Metabolism
- Flavin adenine dinucleotide reduced + Ubiquinone → Flavin adenine dinucleotide oxidized + Ubiquinol in the cytosol. Succinate dehydrogenase cytochrome b, encoded by WP_089132114.1.

Cofactor and Prosthetic Group Metabolism
- Hydrogen peroxide + Reduced thioredoxin → 2 H2O + Oxidized thioredoxin in the cytosol. Hydrogen peroxide reductase (thioredoxin) (EC 1.11.1.16), encoded by WP_089132615.1 and WP_089133271.1.

Thiamine metabolism
- H2O + Thiamin → 4-Amino-5-hydroxymethyl-2-methylpyrimidine + 4-Methyl-5-(2-hydroxyethyl)-thiazole + H+ in the cytosol. Thiaminase (EC 3.5.99.2), no gene assigned.

Aminosugar metabolism
- H2O + UDP-N-acetyl-D-glucosamine → N-Acetyl-D-mannosamine + H+ + UDP in the cytosol. UDP-N-acetyl-D-glucosamine 2-epimerase (Hydrolysis) (EC 5.1.3.7), encoded by WP_089133745.1 or WP_089134603.1.